Transport, Outer Membrane Porin in Thermaerobacter marianensis DSM 12885
Subsystem of EMBL GEMs Thermaerobacter marianensis DSM 12885, a genome-scale metabolic model of Thermaerobacter marianensis DSM 12885. It holds 60 reactions and 1 gene.
The model file names no subsystems; reactions are grouped by the subsystem or pathway that their identifiers have in BiGG, VMH, KEGG or MetaCyc, so a group may be only a fragment of its pathway.

1. LalaDgluMdap (tripeptide) transport via diffusion (extracellular to periplasm) (3PEPTtex)
   L-alanine-D-glutamate-meso-2,6-diaminoheptanedioate [extracellular space] <=> L-alanine-D-glutamate-meso-2,6-diaminoheptanedioate [periplasm]

2. Acetoacetate transport via diffusion (extracellular to periplasm) (ACACtex)
   Acetoacetate [extracellular space] <=> Acetoacetate [periplasm]

3. N-Acetyl-D-glucosamine transport via diffusion (extracellular to periplasm) (ACGAtex)
   N-Acetyl-D-glucosamine [extracellular space] <=> N-Acetyl-D-glucosamine [periplasm]

4. Acetate transport via diffusion (extracellular to periplasm) (ACtex)
   Acetate [extracellular space] <=> Acetate [periplasm]
   Genes: WP_013495112.1

5. Adenine transport via diffusion (extracellular to periplasm) (ADEtex)
   Adenine [extracellular space] <=> Adenine [periplasm]

6. L-alanine transport via diffusion (extracellular to periplasm) (ALAtex)
   L-Alanine [extracellular space] <=> L-Alanine [periplasm]

7. GlcNAc-anhMurNAc transport via diffusion (extracellular to periplasm) (ANHGMtex)
   N-Acetyl-D-glucosamine(anhydrous)N-Acetylmuramic acid [extracellular space] <=> N-Acetyl-D-glucosamine(anhydrous)N-Acetylmuramic acid [periplasm]

8. L-arginine transport via diffusion (extracellular to periplasm) (ARGtex)
   L-Arginine [extracellular space] <=> L-Arginine [periplasm]

9. L-aspartate transport via diffusion (extracellular to periplasm) (ASPtex)
   L-Aspartate [extracellular space] <=> L-Aspartate [periplasm]

10. Butyrate transport via diffusion (extracellular to periplasm) (BUTtex)
   Butyrate (n-C4:0) [extracellular space] <=> Butyrate (n-C4:0) [periplasm]
   Genes: WP_013495112.1

11. Calcium (Ca+2) transport via diffusion (extracellular to periplasm) (CA2tex), EC 3.6.3.8
   Calcium [extracellular space] <=> Calcium [periplasm]
   Genes: WP_013495112.1

12. Cadmium (Cd+2) transport via diffusion (extracellular to periplasm) (CD2tex)
   Cadmium [extracellular space] <=> Cadmium [periplasm]
   Genes: WP_013495112.1

13. L-Cysteinylglycine transport via diffusion (extracellular to periplasm) (CGLYtex)
   Cys-Gly [extracellular space] <=> Cys-Gly [periplasm]

14. Chloride (Cl-1) transport via diffusion (extracellular to periplasm) (CLtex)
   Chloride [extracellular space] <=> Chloride [periplasm]
   Genes: WP_013495112.1

15. CO2 transport via diffusion (extracellular to periplasm) (CO2tex)
   CO2 [extracellular space] <=> CO2 [periplasm]
   Genes: WP_013495112.1

16. Cobalt (Co+2) transport via diffusion (extracellular to periplasm) (COBALT2tex)
   Co2+ [extracellular space] <=> Co2+ [periplasm]
   Genes: WP_013495112.1

17. Cytosine transport via diffusion (extracellular to periplasm) (CSNtex)
   Cytosine [extracellular space] <=> Cytosine [periplasm]

18. Copper (Cu+2) transport via diffusion (extracellular to periplasm) (CU2tex)
   Cu2+ [extracellular space] <=> Cu2+ [periplasm]
   Genes: WP_013495112.1

19. Copper (Cu+1) transport via diffusion (extracellular to periplasm) (CUtex)
   Cu+ [extracellular space] <=> Cu+ [periplasm]
   Genes: WP_013495112.1

20. Decanoate transport via diffusion (extracellular to periplasm) (DCAtex)
   Decanoate (n-C10:0) [extracellular space] <=> Decanoate (n-C10:0) [periplasm]

21. Ethanol transport via diffusion (extracellular to periplasm) (ETOHtex)
   Ethanol [extracellular space] <=> Ethanol [periplasm]
   Genes: WP_013495112.1

22. Iron (II) transport via diffusion (extracellular to periplasm) (FE2tex)
   Fe2+ [extracellular space] <=> Fe2+ [periplasm]
   Genes: WP_013495112.1

23. Iron (III) transport via diffusion (extracellular to periplasm) (FE3tex)
   Fe3+ [extracellular space] <=> Fe3+ [periplasm]
   Genes: WP_013495112.1

24. Formate transport via diffusion (extracellular to periplasm) (FORtex)
   Formate [extracellular space] <=> Formate [periplasm]
   Genes: WP_013495112.1

25. Glucose transport via diffusion (extracellular to periplasm) (GLCtex)
   D-Glucose [extracellular space] <=> D-Glucose [periplasm]

26. D-glucuronat transport via diffusion (extracellular to periplasm) (GLCURtex)
   D-Glucuronate [extracellular space] <=> D-Glucuronate [periplasm]
   Genes: WP_013495112.1

27. L-glutamate transport via diffusion (extracellular to periplasm) (GLUtex)
   L-Glutamate [extracellular space] <=> L-Glutamate [periplasm]

28. Glycerol transport via diffusion (extracellular to periplasm) (GLYCtex)
   Glycerol [extracellular space] <=> Glycerol [periplasm]
   Genes: WP_013495112.1

29. Glycine transport via diffusion (extracellular to periplasm) (GLYtex)
   Glycine [extracellular space] <=> Glycine [periplasm]

30. H2O transport via diffusion (extracellular to periplasm) (H2Otex)
   H2O [extracellular space] <=> H2O [periplasm]
   Genes: WP_013495112.1 (can also be spontaneous)

31. Hydrogen transport via diffusion (extracellular to periplasm) (H2tex)
   H2 [extracellular space] <=> H2 [periplasm]
   Genes: WP_013495112.1

32. 3-hydroxycinnamic acid transport via diffusion (extracellular to periplasm) (HCINNMtex)
   3-hydroxycinnamic acid [extracellular space] <=> 3-hydroxycinnamic acid [periplasm]

33. 3-(3-hydroxyphenyl)propionate transport via diffusion (extracellular to periplasm) (HPPPNtex)
   3-(3-hydroxy-phenyl)propionate [extracellular space] <=> 3-(3-hydroxy-phenyl)propionate [periplasm]

34. Proton transport via diffusion (extracellular to periplasm) (Htex)
   H+ [extracellular space] <=> H+ [periplasm]
   Genes: WP_013495112.1

35. Hypoxanthine transport via diffusion (extracellular to periplasm) (HYXNtex)
   Hypoxanthine [extracellular space] <=> Hypoxanthine [periplasm]
   Genes: WP_013495112.1

36. L-isoleucine transport via diffusion (extracellular to periplasm) (ILEtex)
   L-Isoleucine [extracellular space] <=> L-Isoleucine [periplasm]
   Genes: WP_013495112.1

37. Potassium transport via diffusion (extracellular to periplasm) (Ktex)
   Potassium [extracellular space] <=> Potassium [periplasm]
   Genes: WP_013495112.1

38. L-leucine transport via diffusion (extracellular to periplasm) (LEUtex)
   L-Leucine [extracellular space] <=> L-Leucine [periplasm]
   Genes: WP_013495112.1

39. L-lysine transport via diffusion (extracellular to periplasm) (LYStex)
   L-Lysine [extracellular space] <=> L-Lysine [periplasm]
   Genes: WP_013495112.1

40. Methanol transport via diffusion (extracellular to periplasm) (MEOHtex)
   Methanol [extracellular space] <=> Methanol [periplasm]
   Genes: WP_013495112.1

41. Magnesium (Mg+2) transport via diffusion (extracellular to periplasm) (MG2tex)
   Magnesium [extracellular space] <=> Magnesium [periplasm]
   Genes: WP_013495112.1

42. Manganese (Mn+2) transport via diffusion (extracellular to periplasm) (MNtex)
   Mn2+ [extracellular space] <=> Mn2+ [periplasm]
   Genes: WP_013495112.1

43. Molybdate transport via diffusion (extracellular to periplasm) (MOBDtex)
   Molybdate [extracellular space] <=> Molybdate [periplasm]
   Genes: WP_013495112.1

44. Sodium transport via diffusion (extracellular to periplasm) (NAtex)
   Sodium [extracellular space] <=> Sodium [periplasm]
   Genes: WP_013495112.1

45. Ammonia transport via diffusion (extracellular to periplasm) (NH4tex)
   Ammonium [extracellular space] <=> Ammonium [periplasm]
   Genes: WP_013495112.1 (can also be spontaneous)

46. Nickel transport via diffusion (extracellular to periplasm) (NI2tex)
   Nickel [extracellular space] <=> Nickel [periplasm]
   Genes: WP_013495112.1

47. Nitrite transport via diffusion (extracellular to periplasm) (NO2tex)
   Nitrite [extracellular space] <=> Nitrite [periplasm]
   Genes: WP_013495112.1

48. Nitrate transport via diffusion (extracellular to periplasm) (NO3tex)
   Nitrate [extracellular space] <=> Nitrate [periplasm]
   Genes: WP_013495112.1

49. Octanoate transport via diffusion (extracellular to periplasm) (OCTAtex)
   Octanoate (n-C8:0) [extracellular space] <=> Octanoate (n-C8:0) [periplasm]

50. Phosphate transport via diffusion (extracellular to periplasm) (PItex)
   Phosphate [extracellular space] <=> Phosphate [periplasm]
   Genes: WP_013495112.1

51. Propionate transport via diffusion (PPAtex)
   Propionate (n-C3:0) [extracellular space] <=> Propionate (n-C3:0) [periplasm]
   Genes: WP_013495112.1

52. L-Prolinylglycine transport via diffusion (extracellular to periplasm) (PROGLYtex)
   L-Prolinylglycine [extracellular space] <=> L-Prolinylglycine [periplasm]

53. Putrescine transport via diffusion (extracellular to periplasm) (PTRCtex)
   Putrescine [extracellular space] <=> Putrescine [periplasm]

54. Pyruvate transport via diffusion (extracellular to periplasm) (PYRtex)
   Pyruvate [extracellular space] <=> Pyruvate [periplasm]
   Genes: WP_013495112.1

55. Ribose transport via diffusion (extracellular to periplasm) (RIBtex)
   D-Ribose [extracellular space] <=> D-Ribose [periplasm]

56. Sulfate transport via diffusion (extracellular to periplasm) (SO4tex)
   Sulfate [extracellular space] <=> Sulfate [periplasm]
   Genes: WP_013495112.1

57. Taurine transport via diffusion (extracellular to periplasm) (TAURtex)
   Taurine [extracellular space] <=> Taurine [periplasm]
   Genes: WP_013495112.1

58. L-threonine transport via diffusion (extracellular to periplasm) (THRtex)
   L-Threonine [extracellular space] <=> L-Threonine [periplasm]

59. L-valine transport via diffusion (extracellular to periplasm) (VALtex)
   L-Valine [extracellular space] <=> L-Valine [periplasm]
   Genes: WP_013495112.1

60. Zinc (Zn+2) transport via diffusion (extracellular to periplasm) (Zn2tex)
   Zinc [extracellular space] <=> Zinc [periplasm]
   Genes: WP_013495112.1